MapMan bin: RNA processing > RNA surveillance > exosome complex > associated co-factor activities > SUPERKILLER (SKI) regulation complex
Species: Phyllostachys edulis
Database: MapMan bin assignment (PLAZA 5.0)
Identifier: 16.4.1.2.6
Parent bin: RNA processing > RNA surveillance > exosome complex > associated co-factor activities
Child terms with annotated genes: RNA processing > RNA surveillance > exosome complex > associated co-factor activities > SUPERKILLER (SKI) regulation complex > RNA helicase component SKI2 (1); RNA processing > RNA surveillance > exosome complex > associated co-factor activities > SUPERKILLER (SKI) regulation complex > component SKI3 (1); RNA processing > RNA surveillance > exosome complex > associated co-factor activities > SUPERKILLER (SKI) regulation complex > component SKI8/VIP3 (2); RNA processing > RNA surveillance > exosome complex > associated co-factor activities > SUPERKILLER (SKI) regulation complex > associated EXO9 interaction GTPase (SKI7) (3)

RNA processing > RNA surveillance > exosome complex > associated co-factor activities > SUPERKILLER (SKI) regulation complex > RNA helicase component SKI2 (1):
- PH02Gene32211

RNA processing > RNA surveillance > exosome complex > associated co-factor activities > SUPERKILLER (SKI) regulation complex > component SKI3 (1):
PH02Gene01615

RNA processing > RNA surveillance > exosome complex > associated co-factor activities > SUPERKILLER (SKI) regulation complex > component SKI8/VIP3 (2):
PH02Gene29501, PH02Gene29593

RNA processing > RNA surveillance > exosome complex > associated co-factor activities > SUPERKILLER (SKI) regulation complex > associated EXO9 interaction GTPase (SKI7) (3):
PH02Gene02276, PH02Gene00307, PH02Gene27220
